Organism: Cardamine hirsuta
Source: MapMan bin assignment (PLAZA 5.0)

Genes assigned to this bin (1):
- CARHR071230

MapMan bin: Cell cycle organisation > mitosis and meiosis > sister chromatid separation > spindle assembly checkpoint machinery > mitotic checkpoint kinase (MPS1)
Identifier: 13.3.4.5.6
Parent bin: Cell cycle organisation > mitosis and meiosis > sister chromatid separation > spindle assembly checkpoint machinery
